Guanine degradation in Brettanomyces naardenensis

Class: Purine metabolism. Proteins placed by automatic annotation (unreviewed entries).

Sub-pathway: xanthine from guanine
Step 1 of 1: guanine deaminase (EC 3.5.4.3). Genes: BRENAR_LOCUS4404 (A0A448YRZ8)
  guanine + H2O + H(+) = xanthine + NH4(+) [RHEA:14665]
